Peptidoglycan biosynthesis in Cysteiniphilum litorale

Class: Cell wall biogenesis. Proteins placed by automatic annotation (unreviewed entries).

Member: D-alanine--D-alanine ligase (EC 6.3.2.4). Genes: ddl (GCM10010995_12990, A0A8J3E8Y4)
  2 D-alanine + ATP = D-alanyl-D-alanine + ADP + phosphate + H(+) [RHEA:11224]
Member: UDP-N-acetylmuramate dehydrogenase (EC 1.3.1.98). Genes: murB (GCM10010995_15060, A0A8J3E955)
  UDP-N-acetyl-alpha-D-muramate + NADP(+) = UDP-N-acetyl-3-O-(1-carboxyvinyl)-alpha-D-glucosamine + NADPH + H(+) [RHEA:12248]
Member: UDP-N-acetylmuramoyl-L-alanine--D-glutamate ligase (EC 6.3.2.9). Genes: murD (GCM10010995_13420, A0A8J2Z4K9)
  UDP-N-acetyl-alpha-D-muramoyl-L-alanine + D-glutamate + ATP = UDP-N-acetyl-alpha-D-muramoyl-L-alanyl-D-glutamate + ADP + phosphate + H(+) [RHEA:16429]
Member: UDP-N-acetylmuramate--L-alanine ligase (EC 6.3.2.8). Genes: murC (GCM10010995_17720, A0A8J2Z5D8)
  UDP-N-acetyl-alpha-D-muramate + L-alanine + ATP = UDP-N-acetyl-alpha-D-muramoyl-L-alanine + ADP + phosphate + H(+) [RHEA:23372]
Member: peptidoglycan glycosyltransferase (EC 2.4.99.28). Genes: ftsW (GCM10010995_13430, A0A8J2Z4A3)
  [GlcNAc-(1->4)-Mur2Ac(oyl-L-Ala-gamma-D-Glu-L-Lys-D-Ala-D-Ala)](n)-di-trans,octa-cis-undecaprenyl diphosphate + beta-D-GlcNAc-(1->4)-Mur2Ac(oyl-L-Ala-gamma-D-Glu-L-Lys-D-Ala-D-Ala)-di-trans,octa-cis-undecaprenyl diphosphate = [GlcNAc-(1->4)-Mur2Ac(oyl-L-Ala-gamma-D-Glu-L-Lys-D-Ala-D-Ala)](n+1)-di-trans,octa-cis-undecaprenyl diphosphate + di-trans,octa-cis-undecaprenyl diphosphate + H(+) [RHEA:23708]
Member: UDP-N-acetylmuramoyl-tripeptide--D-alanyl-D-alanine ligase (EC 6.3.2.10). Genes: murF (GCM10010995_13470, A0A8J3E8R8)
  D-alanyl-D-alanine + UDP-N-acetyl-alpha-D-muramoyl-L-alanyl-gamma-D-glutamyl-meso-2,6-diaminopimelate + ATP = UDP-N-acetyl-alpha-D-muramoyl-L-alanyl-gamma-D-glutamyl-meso-2,6-diaminopimeloyl-D-alanyl-D-alanine + ADP + phosphate + H(+) [RHEA:28374]
Member: phospho-N-acetylmuramoyl-pentapeptide-transferase (EC 2.7.8.13). Genes: mraY (GCM10010995_13410, A0A8J3E8Z8)
  UDP-N-acetyl-alpha-D-muramoyl-L-alanyl-gamma-D-glutamyl-meso-2,6-diaminopimeloyl-D-alanyl-D-alanine + di-trans,octa-cis-undecaprenyl phosphate = di-trans,octa-cis-undecaprenyl diphospho-N-acetyl-alpha-D-muramoyl-L-alanyl-D-glutamyl-meso-2,6-diaminopimeloyl-D-alanyl-D-alanine + UMP [RHEA:28386]
Member: undecaprenyldiphospho-muramoylpentapeptide beta-N-acetylglucosaminyltransferase (EC 2.4.1.227). Genes: murG (GCM10010995_11110, A0A8J2Z496)
  di-trans,octa-cis-undecaprenyl diphospho-N-acetyl-alpha-D-muramoyl-L-alanyl-D-glutamyl-meso-2,6-diaminopimeloyl-D-alanyl-D-alanine + UDP-N-acetyl-alpha-D-glucosamine = di-trans,octa-cis-undecaprenyl diphospho-[N-acetyl-alpha-D-glucosaminyl-(1->4)]-N-acetyl-alpha-D-muramoyl-L-alanyl-D-glutamyl-meso-2,6-diaminopimeloyl-D-alanyl-D-alanine + UDP + H(+) [RHEA:31227]
Other members. Genes: GCM10010995_13690 (A0A8J2Z441), mviN (GCM10010995_25220, A0A8J2Z6V0), ftsI (GCM10010995_05010, A0A8J3E838), GCM10010995_18870 (A0A8J3E990), murE (GCM10010995_13460, A0A8J3E992)
